# Atrazine degradation - Neobacillus drentensis
KEGG pathway ndt00791
Organism: Neobacillus drentensis (Prokaryotes > Bacteria > Bacilli > Neobacillus)
Projected from a reference pathway through KEGG orthologs, so not all of it need apply to this organism.
Class: Metabolism > Xenobiotics biodegradation and metabolism

Reactions
  Urea => CO2. Urea + H2O <=> CO2 + 2 Ammonia (R00131, EC 3.5.1.5). Catalysed by urease subunit alpha: ureC (L1999_13685); urease subunit beta: ureB (L1999_13680); urease subunit gamma: L1999_13675.
  Urea => Urea-1-carboxylate. ATP + Urea + HCO3- <=> ADP + Orthophosphate + Urea-1-carboxylate (R00774, EC 6.3.4.6). Catalysed by urea/guanidine carboxylase: uca (L1999_11120).
  Urea-1-carboxylate => CO2. Urea-1-carboxylate + H2O <=> 2 CO2 + 2 Ammonia (R00005, EC 3.5.1.54). Catalysed by allophanate hydrolase: atzF (L1999_11115).
  Urea => HCO3-. Urea + 2 H2O <=> HCO3- + 2 Ammonia (R13420, EC 3.5.1.5). Catalysed by urease subunit alpha: ureC; urease subunit beta: ureB; urease subunit gamma: L1999_13675.
  ATP + Guanidine + HCO3- <=> ADP + Orthophosphate + Carboxyguanidine (R13626, EC 6.3.4.26). Catalysed by urea/guanidine carboxylase: uca.
